# External stimuli response > temperature > Hsp (heat-shock-responsive protein) families > sHsp (small heat-shock-responsive protein) families

Organism: Arabidopsis thaliana
Source: MapMan bin assignment (Mercator4 X4, Ensembl Plants 39)

External stimuli response > temperature > Hsp (heat-shock-responsive protein) families > sHsp (small heat-shock-responsive protein) families > class-C-I protein (3):
- HSP17.4 (heat shock protein 17.4)
- AT1G59860 (HSP20-like chaperones superfamily protein)
- AT1G53540 (HSP20-like chaperones superfamily protein)

External stimuli response > temperature > Hsp (heat-shock-responsive protein) families > sHsp (small heat-shock-responsive protein) families > class-C-II protein (2):
HSP17.6A, HSP17.6II

External stimuli response > temperature > Hsp (heat-shock-responsive protein) families > sHsp (small heat-shock-responsive protein) families > class-C-III protein (1):
AT1G54050

External stimuli response > temperature > Hsp (heat-shock-responsive protein) families > sHsp (small heat-shock-responsive protein) families > class-C-IV protein (1):
AT2G19310

External stimuli response > temperature > Hsp (heat-shock-responsive protein) families > sHsp (small heat-shock-responsive protein) families > class-C-V protein (1):
AT4G21870

External stimuli response > temperature > Hsp (heat-shock-responsive protein) families > sHsp (small heat-shock-responsive protein) families > class-C-VI protein (1):
- AT5G54660 (HSP20-like chaperones superfamily protein)

External stimuli response > temperature > Hsp (heat-shock-responsive protein) families > sHsp (small heat-shock-responsive protein) families > class-C-VII protein (1):
- AT5G47600 (HSP20-like chaperones superfamily protein)

External stimuli response > temperature > Hsp (heat-shock-responsive protein) families > sHsp (small heat-shock-responsive protein) families > class-M-I protein (2):
- HSP23.6-MITO (mitochondrion-localized small heat shock protein 23.6)
- AT5G51440 (HSP20-like chaperones superfamily protein)

External stimuli response > temperature > Hsp (heat-shock-responsive protein) families > sHsp (small heat-shock-responsive protein) families > class-M-II protein (1):
AT1G52560

External stimuli response > temperature > Hsp (heat-shock-responsive protein) families > sHsp (small heat-shock-responsive protein) families > class-PX protein (1):
- AT5G37670 (HSP20-like chaperones superfamily protein)

External stimuli response > temperature > Hsp (heat-shock-responsive protein) families > sHsp (small heat-shock-responsive protein) families > class-P protein (1):
HSP21

External stimuli response > temperature > Hsp (heat-shock-responsive protein) families > sHsp (small heat-shock-responsive protein) families > class-ER protein (1):
- ATHSP22.0 (HSP20-like chaperones superfamily protein)

Identifier: 26.3.2.5
Parent bin: External stimuli response > temperature > Hsp (heat-shock-responsive protein) families
Child terms with annotated genes: External stimuli response > temperature > Hsp (heat-shock-responsive protein) families > sHsp (small heat-shock-responsive protein) families > class-C-I protein (3); External stimuli response > temperature > Hsp (heat-shock-responsive protein) families > sHsp (small heat-shock-responsive protein) families > class-C-II protein (2); External stimuli response > temperature > Hsp (heat-shock-responsive protein) families > sHsp (small heat-shock-responsive protein) families > class-C-III protein (1); External stimuli response > temperature > Hsp (heat-shock-responsive protein) families > sHsp (small heat-shock-responsive protein) families > class-C-IV protein (1); External stimuli response > temperature > Hsp (heat-shock-responsive protein) families > sHsp (small heat-shock-responsive protein) families > class-C-V protein (1); External stimuli response > temperature > Hsp (heat-shock-responsive protein) families > sHsp (small heat-shock-responsive protein) families > class-C-VI protein (1); External stimuli response > temperature > Hsp (heat-shock-responsive protein) families > sHsp (small heat-shock-responsive protein) families > class-C-VII protein (1); External stimuli response > temperature > Hsp (heat-shock-responsive protein) families > sHsp (small heat-shock-responsive protein) families > class-M-I protein (2); External stimuli response > temperature > Hsp (heat-shock-responsive protein) families > sHsp (small heat-shock-responsive protein) families > class-M-II protein (1); External stimuli response > temperature > Hsp (heat-shock-responsive protein) families > sHsp (small heat-shock-responsive protein) families > class-PX protein (1); External stimuli response > temperature > Hsp (heat-shock-responsive protein) families > sHsp (small heat-shock-responsive protein) families > class-P protein (1); External stimuli response > temperature > Hsp (heat-shock-responsive protein) families > sHsp (small heat-shock-responsive protein) families > class-ER protein (1)
